Tetrahydrofolylpolyglutamate biosynthesis in Hanseniaspora uvarum

Class: Cofactor biosynthesis. Proteins placed by automatic annotation (unreviewed entries).

Member: tetrahydrofolate synthase (EC 6.3.2.17). Genes: AWRI3580_g3008 (A0A1E5RIE3)
  (6S)-5,6,7,8-tetrahydrofolyl-(gamma-L-Glu)(n) + L-glutamate + ATP = (6S)-5,6,7,8-tetrahydrofolyl-(gamma-L-Glu)(n+1) + ADP + phosphate + H(+) [RHEA:10580]
Other members. Genes: AWRI3580_g406 (A0A1E5S047)
